Lysine biosynthesis in Pukyongiella litopenaei SH-1

Genome GCF_003008555.2 (Alphaproteobacteria); 11 of 12 orthologous groups present.

- MetL1, Aspartate kinase (COG0527; EC 2.7.2.4): C6Y53_RS02955 (WP_106471061.1, 412 aa)
  L-aspartate + ATP = 4-phospho-L-aspartate + ADP
- Asd, Aspartate-semialdehyde dehydrogenase (COG0136; EC 1.2.1.11): C6Y53_RS05665 (WP_106471555.1, 340 aa)
  L-aspartate 4-semialdehyde + phosphate + NADP(+) = 4-phospho-L-aspartate + NADPH + H(+)
- DapA, 4-hydroxy-tetrahydrodipicolinate synthase (COG0329; EC 4.3.3.7): C6Y53_RS00435 (WP_106470641.1, 296 aa), C6Y53_RS13880 (WP_106472966.1, 311 aa), C6Y53_RS15230 (WP_106473210.1, 290 aa), C6Y53_RS19725 (WP_149615676.1, 317 aa)
  L-aspartate 4-semialdehyde + pyruvate = (2S,4S)-4-hydroxy-2,3,4,5-tetrahydrodipicolinate + H2O + H(+)
- DapB, 4-hydroxy-tetrahydrodipicolinate reductase (COG0289; EC 1.17.1.8): C6Y53_RS08755 (WP_106472085.1, 269 aa)
  (1) (S)-2,3,4,5-tetrahydrodipicolinate + NAD(+) + H2O = (2S,4S)-4-hydroxy-2,3,4,5-tetrahydrodipicolinate + NADH + H(+). (2) (S)-2,3,4,5-tetrahydrodipicolinate + NADP(+) + H2O = (2S,4S)-4-hydroxy-2,3,4,5-tetrahydrodipicolinate + NADPH + H(+)
- DapD, Tetrahydrodipicolinate N-succinyltransferase (COG2171; EC 2.3.1.117): C6Y53_RS13445 (WP_106472888.1, 275 aa)
  (S)-2,3,4,5-tetrahydrodipicolinate + succinyl-CoA + H2O = (S)-2-succinylamino-6-oxoheptanedioate + CoA
- AbgB, N-acetyldiaminopimelate deacetylase (COG1473; EC 3.5.1.47): C6Y53_RS03935 (WP_106471235.1, 387 aa), C6Y53_RS05605 (WP_106471543.1, 387 aa), C6Y53_RS05610 (WP_106471544.1, 388 aa), C6Y53_RS06095 (WP_106471630.1, 487 aa), C6Y53_RS18815 (WP_106473824.1, 389 aa)
  N-acetyl-(2S,6S)-2,6-diaminopimelate + H2O = (2S,6S)-2,6-diaminopimelate + acetate
- DapF, Diaminopimelate epimerase (COG0253; EC 5.1.1.7): C6Y53_RS10105 (WP_106472323.1, 280 aa)
  (2S,6S)-2,6-diaminopimelate = meso-2,6-diaminopimelate
- LysA, Diaminopimelate decarboxylase (COG0019; EC 4.1.1.20): C6Y53_RS08100 (WP_106471972.1, 421 aa)
  meso-2,6-diaminopimelate + H(+) = L-lysine + CO2
- ARO8, 2-aminoadipate aminotransferase (COG1167; EC 2.6.1.39): C6Y53_RS15260 (WP_106473216.1, 487 aa)
  L-2-aminoadipate + 2-oxoglutarate = 2-oxoadipate + L-glutamate
- LysX, LysW-2-aminoadipate ligase (COG0189; EC 6.3.2.43): C6Y53_RS10710 (WP_106472430.1, 311 aa)
  [amino-group carrier protein]-C-terminal-L-glutamate + L-2-aminoadipate + ATP = [amino-group carrier protein]-C-terminal-N-(1,4-dicarboxybutan-1-yl)-L-glutamine + ADP + phosphate + H(+)
- Saccharopine reductase, EC 1.5.1.10 (COG1748): C6Y53_RS06790 (WP_106473986.1, 353 aa)
Not found in this genome: Lys2b (COG3320)
